Organism: Ananas comosus
Source: MapMan bin assignment (PLAZA 5.0)

Genes assigned to this bin (2):
- LOC109718309 (protein NDH-DEPENDENT CYCLIC ELECTRON FLOW 5-like)
- Aco021946

MapMan bin: Photosynthesis > photophosphorylation > chlororespiration > NADH dehydrogenase-like (NDH) complex > assembly and maintenance > assembly factor (NDF5)
Identifier: 1.1.8.1.6.7
Parent bin: Photosynthesis > photophosphorylation > chlororespiration > NADH dehydrogenase-like (NDH) complex > assembly and maintenance
